KBase model GCF_000217715.1: D-Glutamine and D-glutamate metabolism
Organism: Halopiger xanaduensis SH-6
3 reactions.
The model file names no subsystems; reactions are grouped by the subsystem or pathway that their identifiers have in BiGG, VMH, KEGG or MetaCyc, so a group may be only a fragment of its pathway.

1. UDP-N-acetylmuramate:L-alanine ligase (ADP-forming), EC 6.3.2.8
   ATP + L-Alanine + UDP-MurNAc => ADP + Phosphate + H+ + UDP-N-acetylmuramoyl-L-alanine  (cytosol)
   KEGG R03193

2. UDP-N-acetylmuramoyl-L-alanine:D-glutamate ligase(ADP-forming), EC 6.3.2.9
   ATP + D-Glutamate + UDP-N-acetylmuramoyl-L-alanine => ADP + Phosphate + H+ + UDP-N-acetylmuramoyl-L-alanyl-D-glutamate  (cytosol)
   KEGG R02783

3. glutamate racemase, EC 5.1.1.3
   L-Glutamate => D-Glutamate  (cytosol)
   KEGG R00260